Rheb
Organism: Rattus norvegicus (translated from human by orthology)
Identifier: A0A8I5ZVS8

Regulation collected from pathway and interaction resources:
- Tsc2 inhibits (majority of sources) or activates Rheb [ACSN, ARN, BioGRID, HINT, HPRD, InnateDB, KEGG, SIGNOR, SPIKE, SignaLink3, Wang; PMID 16636147, 17680028, 20146692, 12906785, 15854902, 12771962, 12869586, 12820960, 12842888, 17077083, 30514904, 15340059, 20226003, 21071413, 23331499]
- Mtor acts on Rheb [ARN, BioGRID, HINT, HPRD, InnateDB, PhosphoPoint, SPIKE, Wang; PMID 15854902, 15878852, 16098514, 17470430, 18550814, 15772076, 16915281, 16631613, 25351248, 29236692]
- Tsc1 (Hamartin) inhibits Rheb [ACSN, KEGG, SIGNOR, Wang; PMID 14551205, 16636147, 17604271, 17680028, 17693255, 20146692, 20006481]
- Raf1 acts on Rheb [DOMINO, HINT, HPRD, Lit-BM-17, PhosphoPoint, SPIKE; PMID 19222999, 15854902, 16803888, 9001246, 15150271, 16189514]
- Mapkapk5 inhibits Rheb [PhosphoSite, REACH, RLIMS-P, SIGNOR, Sparser, iPTMnet; PMID 21336308, 24863881, 25635535, 25790369, 26622727]
- Bnip3 inhibits Rheb [InnateDB, KEGG, Lit-BM-17, SIGNOR, SPIKE; PMID 17928295, 19136941]
- A0A8I6AIZ9 inhibits Rheb [SPIKE; PMID 19451232]
- A6J4J4 acts on Rheb [HPRD, InnateDB, PhosphoPoint; PMID 15854902]
- Atr acts on Rheb [HPRD, InnateDB, PhosphoPoint; PMID 15854902]
- ENSRNOG00000066746 inhibits Rheb [SPIKE; PMID 19451232]
- Mir100hgl inhibits Rheb [SPIKE; PMID 19451232]
- Signalling regulators without a cited paper, each inhibits Rheb: A6JY68 [KEGG]
- Signalling regulators without a cited paper, each activates Rheb: Akt1 [Wang]
- Binding partners, no direction known: A6JWI9 [HINT, HPRD, IntAct, Lit-BM-17, SPIKE; PMID 11980706, 22002721, 23698361, 23559067, 16189514]